MapMan bin: Phytohormone action > cytokinin > perception and signal transduction > B-type ARR response activator
Species: Digitaria exilis
Database: MapMan bin assignment (PLAZA 5.0)
Identifier: 11.4.2.4
Parent bin: Phytohormone action > cytokinin > perception and signal transduction

Genes assigned to this bin (8):
- Dexi5A01G0035900
- Dexi1A01G0006650
- Dexi9A01G0042520
- Dexi4B01G0017250
- Dexi4A01G0006110
- Dexi1B01G0006290
- Dexi5B01G0035870
- Dexi4A01G0017600
